A KEGG organism pathway
Organism: Vibrio fluvialis (Prokaryotes > Bacteria > other Gammaproteobacteria > Vibrio)
The steps and any description are KEGG's general ones. This genome's genes are matched to them by orthology.
Only part of this genome's gene assignments is listed here.

## Reaction sequence 1
1. D-Erythrose 4-phosphate <=> 4-Phospho-D-erythronate. D-Erythrose 4-phosphate + NAD+ + H2O <=> 4-Phospho-D-erythronate + NADH + H+ (R01825, EC 1.2.1.72). Catalysed by D-erythrose 4-phosphate dehydrogenase: AL536_18385.
2. 4-Phospho-D-erythronate <=> 2-Oxo-3-hydroxy-4-phosphobutanoate. 4-Phospho-D-erythronate + NAD+ <=> 2-Oxo-3-hydroxy-4-phosphobutanoate + NADH + H+ (R04210, EC 1.1.1.290). Catalysed by erythronate-4-phosphate dehydrogenase: AL536_09935.
3. 2-Oxo-3-hydroxy-4-phosphobutanoate <=> O-Phospho-4-hydroxy-L-threonine. O-Phospho-4-hydroxy-L-threonine + 2-Oxoglutarate <=> 2-Oxo-3-hydroxy-4-phosphobutanoate + L-Glutamate (R05085, EC 2.6.1.52). Catalysed by phosphoserine aminotransferase: AL536_14975.
4. O-Phospho-4-hydroxy-L-threonine => 2-Amino-3-oxo-4-phosphonooxybutyrate. O-Phospho-4-hydroxy-L-threonine + NAD+ <=> 2-Amino-3-oxo-4-phosphonooxybutyrate + NADH + H+ (R05681, EC 1.1.1.262). Catalysed by 4-hydroxythreonine-4-phosphate dehydrogenase: pdxA (AL536_18585).
5. 2-Amino-3-oxo-4-phosphonooxybutyrate => 3-Amino-2-oxopropyl phosphate. 2-Amino-3-oxo-4-phosphonooxybutyrate <=> 3-Amino-2-oxopropyl phosphate + CO2 (R07406, EC 1.1.1.262). Catalysed by 4-hydroxythreonine-4-phosphate dehydrogenase: pdxA.
6. 3-Amino-2-oxopropyl phosphate => Pyridoxine phosphate. 3-Amino-2-oxopropyl phosphate + 1-Deoxy-D-xylulose 5-phosphate <=> Pyridoxine phosphate + Orthophosphate + 2 H2O (R05838, EC 2.6.99.2). Catalysed by pyridoxine 5-phosphate synthase: AL536_08005.
7. Pyridoxine phosphate => Pyridoxal phosphate. Pyridoxine phosphate + Oxygen <=> Hydrogen peroxide + Pyridoxal phosphate (R00278, EC 1.4.3.5). Catalysed by pyridoxamine 5'-phosphate oxidase: pdxH (AL536_07645).

## Further reactions
- O-Phospho-4-hydroxy-L-threonine => 4-Hydroxy-L-threonine. O-Phospho-4-hydroxy-L-threonine + H2O <=> 4-Hydroxy-L-threonine + Orthophosphate (R05086, EC 4.2.3.1). Catalysed by threonine synthase: AL536_17670.
- Pyridoxine <=> Pyridoxal. Pyridoxine + Oxygen <=> Pyridoxal + Hydrogen peroxide (R01711, EC 1.4.3.5). Catalysed by pyridoxamine 5'-phosphate oxidase: pdxH.
- Pyridoxamine phosphate => Pyridoxal phosphate. Pyridoxamine phosphate + H2O + Oxygen <=> Pyridoxal phosphate + Ammonia + Hydrogen peroxide (R00277, EC 1.4.3.5). Catalysed by pyridoxamine 5'-phosphate oxidase: pdxH.
- Pyridoxamine <=> Pyridoxal. Pyridoxamine + H2O + Oxygen <=> Pyridoxal + Ammonia + Hydrogen peroxide (R01710, EC 1.4.3.5). Catalysed by pyridoxamine 5'-phosphate oxidase: pdxH.

The pathway described above: Vitamin B6 metabolism - Vibrio fluvialis
KEGG pathway vfl00750
Class: Metabolism > Metabolism of cofactors and vitamins

## Modules complete in this genome
- Pyridoxal phosphate biosynthesis, erythrose-4P => pyridoxal-P (M00124)
